Rab37
Organism: Mus musculus (translated from human by orthology)
Modification: phosphorylation
Evidence: text mining, prediction, high-throughput screens or automatic expansion of pathway diagrams; not curated as such by hand; the effect may be indirect

Proteins and sites reported downstream:
Ptk2: Tyr397 [REACH, Sparser]; Tyr428 [REACH, Sparser]